Pyruvate metabolism in Oceanicola litoreus DSM 29440
Subsystem of EMBL GEMs Oceanicola litoreus DSM 29440, a genome-scale metabolic model of Oceanicola litoreus DSM 29440. It holds 8 reactions and 8 genes.
The model file names no subsystems; reactions are grouped by the subsystem or pathway that their identifiers have in BiGG, VMH, KEGG or MetaCyc, so a group may be only a fragment of its pathway.

1. Acetate kinase (ACKr), EC 2.7.2.15
   Acetate + ATP <-> Acetyl phosphate + ADP  (cytosol)
   Genes: WP_074255095.1

2. Phosphotransacetylase (PTAr), EC 2.3.1.8
   Acetyl-CoA + Phosphate <-> Acetyl phosphate + Coenzyme A  (cytosol)
   Genes: WP_074255094.1

3. Acetyl-CoA synthetase (ACS), EC 6.2.1.1
   Acetate + ATP + Coenzyme A -> Acetyl-CoA + AMP + Diphosphate  (cytosol)
   Genes: WP_074256248.1

4. Lactate racemase (LacR), EC 5.1.2.1
   L-Lactate <-> D-Lactate  (cytosol)

5. D-Lactaldehyde NAD+ oxidoreductase (glutathione-formylating) (LALDO)
   Reduced glutathione + D-Lactaldehyde + Nicotinamide adenine dinucleotide <-> H+ + (R)-S-Lactoylglutathione + Nicotinamide adenine dinucleotide - reduced  (cytosol)
   Genes: WP_074258130.1

6. Oxaloacetate decarboxylase (OAADC), EC 4.1.1.3
   H+ + Oxaloacetate -> CO2 + Pyruvate  (cytosol)
   Genes: WP_074255683.1

7. Alcohol dehydrogenase  reverse rxn  acetaldehyde   ethanol (ALCD2ir), EC 1.1.1.71
   Acetaldehyde + H+ + Nicotinamide adenine dinucleotide - reduced -> Ethanol + Nicotinamide adenine dinucleotide  (cytosol)
   Genes: WP_074256375.1 or WP_074257533.1

8. Alcohol dehydrogenase (ethanol) (ALCD2x), EC 1.1.1.71
   Ethanol + Nicotinamide adenine dinucleotide <-> Acetaldehyde + H+ + Nicotinamide adenine dinucleotide - reduced  (cytosol)
   Genes: WP_074255039.1 or WP_074256375.1 or WP_074257533.1 or WP_074258130.1

Genes: WP_074255095.1, WP_074256248.1, WP_074256375.1, WP_074257533.1, WP_074255039.1, WP_074258130.1, WP_074255683.1, WP_074255094.1